EMBL GEMs Paenibacillus herberti R33: Glycerophospholipid metabolism
Organism: Paenibacillus herberti R33
93 reactions and 18 genes.
The model file names no subsystems; reactions are grouped by the subsystem or pathway that their identifiers have in BiGG, VMH, KEGG or MetaCyc, so a group may be only a fragment of its pathway.

1. Acyl-(acyl carrier protein):phosphate acyltransferase (C12:0)
   Dodecanoyl-ACP (n-C12:0ACP) + H+ + Phosphate -> Acyl carrier protein + Dodecanoly-phosphate (n-C12:0)  (cytosol)
   Genes: WP_089523040.1

2. Acyl-phosphate:glycerol-3-phosphate acyltransferase (C12:0)
   Dodecanoly-phosphate (n-C12:0) + Glycerol 3-phosphate -> 1-dodecanoyl-sn-glycerol 3-phosphate + H+ + Phosphate  (cytosol)
   Genes: WP_089523750.1

3. 1-tetradecanoyl-sn-glycerol 3-phosphate O-acyltransferase (n-C12:0), EC 2.3.1.51
   1-dodecanoyl-sn-glycerol 3-phosphate + Dodecanoyl-ACP (n-C12:0ACP) -> Acyl carrier protein + 1,2-didodecanoyl-sn-glycerol 3-phosphate  (cytosol)
   Genes: WP_089525127.1

4. CDP-diacylglycerol synthetase (n-C12:0), EC 2.7.7.41
   CTP + H+ + 1,2-didodecanoyl-sn-glycerol 3-phosphate -> CDP-1,2-didodecanoylglycerol + Diphosphate  (cytosol)
   Genes: WP_089523114.1

5. Phosphatidylglycerol synthase (n-C12:0), EC 2.7.8.5
   CDP-1,2-didodecanoylglycerol + Glycerol 3-phosphate -> CMP + H+ + Phosphatidylglycerophosphate (didodecanoyl, n-C12:0)  (cytosol)
   Genes: WP_089523137.1

6. Phosphatidylglycerol phosphate phosphatase (n-C14:0), EC 3.1.3.27
   H2O + Phosphatidylglycerophosphate (didodecanoyl, n-C12:0) -> Phosphatidylglycerol (didodecanoyl, n-C12:0) + Phosphate  (cytosol)

7. Phosphatidylserine syntase (n-C12:0), EC 2.7.8.8
   CDP-1,2-didodecanoylglycerol + L-Serine -> CMP + H+ + Phosphatidylserine (didodecanoyl, n-C12:0)  (cytosol)
   Genes: WP_089525782.1

8. Phosphatidylserine decarboxylase (n-C12:0), EC 4.1.1.65
   H+ + Phosphatidylserine (didodecanoyl, n-C12:0) -> CO2 + Phosphatidylethanolamine (didodecanoyl, n-C12:0)  (cytosol)
   Genes: WP_089524216.1

9. Acyl-(acyl carrier protein):phosphate acyltransferase (C14:0)
   H+ + Myristoyl-ACP (n-C14:0ACP) + Phosphate -> Acyl carrier protein + Tetradecanoyl-phosphate (n-C14:0)  (cytosol)
   Genes: WP_089523040.1

10. Acyl-phosphate:glycerol-3-phosphate acyltransferase (C14:0)
   Glycerol 3-phosphate + Tetradecanoyl-phosphate (n-C14:0) -> 1-tetradecanoyl-sn-glycerol 3-phosphate + H+ + Phosphate  (cytosol)
   Genes: WP_089523750.1

11. 1-tetradecanoyl-sn-glycerol 3-phosphate O-acyltransferase (n-C14:0), EC 2.3.1.51
   1-tetradecanoyl-sn-glycerol 3-phosphate + Myristoyl-ACP (n-C14:0ACP) -> Acyl carrier protein + 1,2-ditetradecanoyl-sn-glycerol 3-phosphate  (cytosol)
   Genes: WP_089525127.1

12. CDP-diacylglycerol synthetase (n-C14:0), EC 2.7.7.41
   CTP + H+ + 1,2-ditetradecanoyl-sn-glycerol 3-phosphate -> CDP-1,2-ditetradecanoylglycerol + Diphosphate  (cytosol)
   Genes: WP_089523114.1

13. Phosphatidylglycerol synthase (n-C14:0)
   CDP-1,2-ditetradecanoylglycerol + Glycerol 3-phosphate -> CMP + H+ + Phosphatidylglycerophosphate (ditetradecanoyl, n-C14:0)  (cytosol)
   Genes: WP_089523137.1

14. Phosphatidylserine syntase (n-C14:0)
   CDP-1,2-ditetradecanoylglycerol + L-Serine -> CMP + H+ + Phosphatidylserine (ditetradecanoyl, n-C14:0)  (cytosol)
   Genes: WP_089525782.1

15. Phosphatidylserine decarboxylase (n-C14:0)
   H+ + Phosphatidylserine (ditetradecanoyl, n-C14:0) -> CO2 + Phosphatidylethanolamine (ditetradecanoyl, n-C14:0)  (cytosol)

16. Acyl-(acyl carrier protein):phosphate acyltransferase (C14:1)
   H+ + Phosphate + Cis-tetradec-7-enoyl-[acyl-carrier protein] (n-C14:1) -> Acyl carrier protein + Tetradecanoyl-phosphate (n-C14:1)  (cytosol)
   Genes: WP_089523040.1

17. Acyl-phosphate:glycerol-3-phosphate acyltransferase (C14:1)
   Glycerol 3-phosphate + Tetradecanoyl-phosphate (n-C14:1) -> 1-tetradec-7-enoyl-sn-glycerol 3-phosphate + H+ + Phosphate  (cytosol)
   Genes: WP_089523750.1

18. 1-tetradec-7-enoyl-sn-glycerol 3-phosphate O-acyltransferase (n-C14:1), EC 2.3.1.51
   1-tetradec-7-enoyl-sn-glycerol 3-phosphate + Cis-tetradec-7-enoyl-[acyl-carrier protein] (n-C14:1) -> Acyl carrier protein + 1,2-ditetradec-7-enoyl-sn-glycerol 3-phosphate  (cytosol)
   Genes: WP_089525127.1

19. Acyl-(acyl carrier protein):phosphate acyltransferase (C16:0)
   H+ + Palmitoyl-ACP (n-C16:0ACP) + Phosphate -> Acyl carrier protein + Hexadecanoyl-phosphate (n-C16:0)  (cytosol)
   Genes: WP_089523040.1

20. Acyl-phosphate:glycerol-3-phosphate acyltransferase (C16:0)
   Glycerol 3-phosphate + Hexadecanoyl-phosphate (n-C16:0) -> 1-hexadecanoyl-sn-glycerol 3-phosphate + H+ + Phosphate  (cytosol)
   Genes: WP_089523750.1

21. 1-hexadecanoyl-sn-glycerol 3-phosphate O-acyltransferase (n-C16:0), EC 2.3.1.51
   1-hexadecanoyl-sn-glycerol 3-phosphate + Palmitoyl-ACP (n-C16:0ACP) -> Acyl carrier protein + 1,2-dihexadecanoyl-sn-glycerol 3-phosphate  (cytosol)
   Genes: WP_089523756.1 or WP_089525127.1

22. CDP-diacylglycerol synthetase (n-C16:0), EC 2.7.7.41
   CTP + H+ + 1,2-dihexadecanoyl-sn-glycerol 3-phosphate -> CDP-1,2-dihexadecanoylglycerol + Diphosphate  (cytosol)
   Genes: WP_089523114.1

23. CDPPT160
   CDP-1,2-dihexadecanoylglycerol + Myo-Inositol -> CMP + H+ + Phosphatidyl 1D myo inositol  (cytosol)

24. Phosphatidylglycerol synthase (n-C16:0), EC 2.7.8.5
   CDP-1,2-dihexadecanoylglycerol + Glycerol 3-phosphate -> CMP + H+ + Phosphatidylglycerophosphate (dihexadecanoyl, n-C16:0)  (cytosol)
   Genes: WP_089523137.1

25. Phosphatidylserine syntase (n-C16:0), EC 2.7.8.8
   CDP-1,2-dihexadecanoylglycerol + L-Serine -> CMP + H+ + Phosphatidylserine (dihexadecanoyl, n-C16:0)  (cytosol)
   Genes: WP_089525782.1

26. Phosphatidylserine decarboxylase (n-C16:0), EC 4.1.1.65
   H+ + Phosphatidylserine (dihexadecanoyl, n-C16:0) -> CO2 + Phosphatidylethanolamine (dihexadecanoyl, n-C16:0)  (cytosol)
   Genes: WP_089524216.1

27. Acyl-(acyl carrier protein):phosphate acyltransferase (C16:1)
   H+ + Cis-hexadec-9-enoyl-[acyl-carrier protein] (n-C16:1) + Phosphate -> Acyl carrier protein + Hexadecanoyl-phosphate (n-C16:1)  (cytosol)
   Genes: WP_089523040.1

28. Acyl-phosphate:glycerol-3-phosphate acyltransferase (C16:1)
   Glycerol 3-phosphate + Hexadecanoyl-phosphate (n-C16:1) -> 1-hexadec-9-enoyl-sn-glycerol 3-phosphate + H+ + Phosphate  (cytosol)
   Genes: WP_089523750.1

29. 1-hexadec-7-enoyl-sn-glycerol 3-phosphate O-acyltransferase (n-C16:1), EC 2.3.1.51
   1-hexadec-9-enoyl-sn-glycerol 3-phosphate + Cis-hexadec-9-enoyl-[acyl-carrier protein] (n-C16:1) -> Acyl carrier protein + 1,2-dihexadec-9-enoyl-sn-glycerol 3-phosphate  (cytosol)
   Genes: WP_089523756.1 or WP_089525127.1

30. CDP-diacylglycerol synthetase (n-C16:1), EC 2.7.7.41
   CTP + H+ + 1,2-dihexadec-9-enoyl-sn-glycerol 3-phosphate -> CDP-1,2-dihexadec-9-enoylglycerol + Diphosphate  (cytosol)
   Genes: WP_089523114.1

31. Phosphatidylglycerol synthase (n-C16:1), EC 2.7.8.5
   CDP-1,2-dihexadec-9-enoylglycerol + Glycerol 3-phosphate -> CMP + H+ + Phosphatidylglycerophosphate (dihexadec-9-enoyl, n-C16:1)  (cytosol)
   Genes: WP_089523137.1

32. Acyl-(acyl carrier protein):phosphate acyltransferase (C18:0)
   H+ + Octadecanoyl-ACP (n-C18:0ACP) + Phosphate -> Acyl carrier protein + Octadecanoyl-phosphate (n-C18:0)  (cytosol)
   Genes: WP_089523040.1

33. Acyl-phosphate:glycerol-3-phosphate acyltransferase (C18:0)
   Glycerol 3-phosphate + Octadecanoyl-phosphate (n-C18:0) -> 1-octadecanoyl-sn-glycerol 3-phosphate + H+ + Phosphate  (cytosol)
   Genes: WP_089523750.1

34. 1-octadecanoyl-sn-glycerol 3-phosphate O-acyltransferase (n-C18:0), EC 2.3.1.51
   1-octadecanoyl-sn-glycerol 3-phosphate + Octadecanoyl-ACP (n-C18:0ACP) -> Acyl carrier protein + 1,2-dioctadecanoyl-sn-glycerol 3-phosphate  (cytosol)
   Genes: WP_089523756.1 or WP_089525127.1

35. CDP-diacylglycerol synthetase (n-C18:0), EC 2.7.7.41
   CTP + H+ + 1,2-dioctadecanoyl-sn-glycerol 3-phosphate -> CDP-1,2-dioctadecanoylglycerol + Diphosphate  (cytosol)
   Genes: WP_089523114.1

36. Phosphatidylserine syntase (n-C18:0), EC 2.7.8.8
   CDP-1,2-dioctadecanoylglycerol + L-Serine -> CMP + H+ + Phosphatidylserine (dioctadecanoyl, n-C18:0)  (cytosol)
   Genes: WP_089525782.1

37. Phosphatidylserine decarboxylase (n-C18:0), EC 4.1.1.65
   H+ + Phosphatidylserine (dioctadecanoyl, n-C18:0) -> CO2 + Phosphatidylethanolamine (dioctadecanoyl, n-C18:0)  (cytosol)
   Genes: WP_089524216.1

38. Acyl-(acyl carrier protein):phosphate acyltransferase (C18:1)
   H+ + Cis-octadec-11-enoyl-[acyl-carrier protein] (n-C18:1) + Phosphate -> Acyl carrier protein + Octadecanoyl-phosphate (n-C18:1)  (cytosol)
   Genes: WP_089523040.1

39. Acyl-phosphate:glycerol-3-phosphate acyltransferase (C18:1)
   Glycerol 3-phosphate + Octadecanoyl-phosphate (n-C18:1) -> 1-octadec-11-enoyl-sn-glycerol 3-phosphate + H+ + Phosphate  (cytosol)
   Genes: WP_089523750.1

40. 1-octadec-7-enoyl-sn-glycerol 3-phosphate O-acyltransferase (n-C18:1), EC 2.3.1.51
   1-octadec-11-enoyl-sn-glycerol 3-phosphate + Cis-octadec-11-enoyl-[acyl-carrier protein] (n-C18:1) -> Acyl carrier protein + 1,2-dioctadec-11-enoyl-sn-glycerol 3-phosphate  (cytosol)
   Genes: WP_089523756.1 or WP_089525127.1

41. CDP-diacylglycerol synthetase (n-C18:1), EC 2.7.7.41
   CTP + H+ + 1,2-dioctadec-11-enoyl-sn-glycerol 3-phosphate -> CDP-1,2-dioctadec-11-enoylglycerol + Diphosphate  (cytosol)
   Genes: WP_089523114.1

42. Phosphatidylglycerol synthase (n-C18:1), EC 2.7.8.5
   CDP-1,2-dioctadec-11-enoylglycerol + Glycerol 3-phosphate -> CMP + H+ + Phosphatidylglycerophosphate (dioctadec-11-enoyl, n-C18:1)  (cytosol)
   Genes: WP_089523137.1

43. Phosphatidylglycerol phosphate phosphatase (n-C18:1), EC 3.1.3.27
   H2O + Phosphatidylglycerophosphate (dioctadec-11-enoyl, n-C18:1) -> Phosphatidylglycerol (dioctadec-11-enoyl, n-C18:1) + Phosphate  (cytosol)

44. Phosphatidylserine syntase (n-C18:1), EC 2.7.8.8
   CDP-1,2-dioctadec-11-enoylglycerol + L-Serine -> CMP + H+ + Phosphatidylserine (dioctadec-11-enoyl, n-C18:1)  (cytosol)
   Genes: WP_089525782.1

45. Phosphatidylserine decarboxylase (n-C18:1), EC 4.1.1.65
   H+ + Phosphatidylserine (dioctadec-11-enoyl, n-C18:1) -> CO2 + Phosphatidylethanolamine (dioctadec-11-enoyl, n-C18:1)  (cytosol)
   Genes: WP_089524216.1

46. Diacylglycerol kinase (n-C12:0)
   1,2-Diacyl-sn-glycerol (didodecanoyl, n-C12:0) + ATP -> ADP + H+ + 1,2-didodecanoyl-sn-glycerol 3-phosphate  (cytosol)
   Genes: WP_089522711.1 or WP_089524774.1

47. Diacylglycerol kinase (n-C14:1)
   1,2-Diacyl-sn-glycerol (ditetradec-7-enoyl, n-C14:1) + ATP -> ADP + H+ + 1,2-ditetradec-7-enoyl-sn-glycerol 3-phosphate  (cytosol)
   Genes: WP_089522711.1 or WP_089524774.1

48. Diacylglycerol kinase (n-C16:0), EC 2.7.1.107
   1,2-Diacyl-sn-glycerol (dihexadecanoyl, n-C16:0) + ATP -> ADP + H+ + 1,2-dihexadecanoyl-sn-glycerol 3-phosphate  (cytosol)
   Genes: WP_089522711.1 or WP_089524774.1

49. Diacylglycerol kinase (n-C18:1)
   1,2-Diacyl-sn-glycerol (dioctadec-11-enoyl, n-C18:1) + ATP -> ADP + H+ + 1,2-dioctadec-11-enoyl-sn-glycerol 3-phosphate  (cytosol)
   Genes: WP_089522711.1 or WP_089524774.1

50. Lysophospholipase L2 (2-acylglycerophosphotidate, n-C14:1), EC 3.1.1.5
   2-tetradec-7-enoyl-sn-glycerol 3-phosphate + H2O -> Glycerol 3-phosphate + 2 H+ + Tetradecenoate (n-C14:1)  (cytosol)

51. Glycerol-3-phosphate acyltransferase (C12:0), EC 2.3.1.15
   Dodecanoyl-ACP (n-C12:0ACP) + Glycerol 3-phosphate -> 1-dodecanoyl-sn-glycerol 3-phosphate + Acyl carrier protein  (cytosol)
   Genes: WP_089523040.1

52. Glycerol-3-phosphate acyltransferase (C14:0), EC 2.3.1.15
   Glycerol 3-phosphate + Myristoyl-ACP (n-C14:0ACP) -> 1-tetradecanoyl-sn-glycerol 3-phosphate + Acyl carrier protein  (cytosol)
   Genes: WP_089523040.1

53. Glycerol-3-phosphate acyltransferase (C16:0), EC 2.3.1.15
   Glycerol 3-phosphate + Palmitoyl-ACP (n-C16:0ACP) -> 1-hexadecanoyl-sn-glycerol 3-phosphate + Acyl carrier protein  (cytosol)
   Genes: WP_089523040.1 or WP_089523750.1

54. Glycerol-3-phosphate acyltransferase (C16:1), EC 2.3.1.15
   Glycerol 3-phosphate + Cis-hexadec-9-enoyl-[acyl-carrier protein] (n-C16:1) -> 1-hexadec-9-enoyl-sn-glycerol 3-phosphate + Acyl carrier protein  (cytosol)
   Genes: WP_089523040.1 or WP_089523750.1

55. Glycerol-3-phosphate acyltransferase (C18:0), EC 2.3.1.15
   Glycerol 3-phosphate + Octadecanoyl-ACP (n-C18:0ACP) -> 1-octadecanoyl-sn-glycerol 3-phosphate + Acyl carrier protein  (cytosol)
   Genes: WP_089523040.1 or WP_089523750.1

56. Glycerol-3-phosphate acyltransferase (C18:1), EC 2.3.1.15
   Glycerol 3-phosphate + Cis-octadec-11-enoyl-[acyl-carrier protein] (n-C18:1) -> 1-octadec-11-enoyl-sn-glycerol 3-phosphate + Acyl carrier protein  (cytosol)
   Genes: WP_089523040.1 or WP_089523750.1

57. Glycerol-3-phosphate dehydrogenase (NAD), EC 1.1.1.94
   Glycerol 3-phosphate + NAD+ <-> Dihydroxyacetone phosphate + H+ + NADH  (cytosol)
   Genes: WP_089523749.1 or WP_089524355.1 or WP_089525940.1

58. Glycerol 3 phosphate dehydrogenase  menaquinone 7
   Glycerol 3-phosphate + Menaquinone 7 -> Dihydroxyacetone phosphate + Menaquinol 7  (cytosol)
   Genes: WP_089526551.1

59. Lysophospholipase L2 (2-acylglycerophosphoethanolamine, n-C12:0)
   2-Acyl-sn-glycero-3-phosphoethanolamine (n-C12:0) + H2O -> Dodecanoate (n-C12:0) + Sn-Glycero-3-phosphoethanolamine + H+  (cytosol)

60. Glycerophosphodiester phosphodiesterase (Glycerophosphoethanolamine), EC 3.1.4.46
   Sn-Glycero-3-phosphoethanolamine + H2O -> Ethanolamine + Glycerol 3-phosphate + H+  (cytosol)
   Genes: WP_089522537.1 or WP_089524116.1 or WP_089524814.1

61. Lysophospholipase L2 (2-acylglycerophosphoethanolamine, n-C14:0)
   2-Acyl-sn-glycero-3-phosphoethanolamine (n-C14:0) + H2O -> Sn-Glycero-3-phosphoethanolamine + H+ + Tetradecanoate (n-C14:0)  (cytosol)

62. Lysophospholipase L2 (2-acylglycerophosphoethanolamine, n-C16:0), EC 3.1.1.5
   2-Acyl-sn-glycero-3-phosphoethanolamine (n-C16:0) + H2O -> Sn-Glycero-3-phosphoethanolamine + H+ + Hexadecanoate (n-C16:0)  (cytosol)
   Genes: WP_089526325.1

63. Lysophospholipase L2 (2-acylglycerophosphoethanolamine, n-C18:0), EC 3.1.1.5
   2-Acyl-sn-glycero-3-phosphoethanolamine (n-C18:0) + H2O -> Sn-Glycero-3-phosphoethanolamine + H+ + Octadecanoate (n-C18:0)  (cytosol)
   Genes: WP_089526325.1

64. Lysophospholipase L2 (2-acylglycerophosphoethanolamine, n-C18:1)
   2-Acyl-sn-glycero-3-phosphoethanolamine (n-C18:1) + H2O -> Sn-Glycero-3-phosphoethanolamine + H+ + Octadecenoate (n-C18:1)  (cytosol)

65. Lysophospholipase L2 (2-acylglycerophosphoglycerol, n-C12:0)
   2-Acyl-sn-glycero-3-phosphoglycerol (n-C12:0) + H2O -> Dodecanoate (n-C12:0) + Glycerophosphoglycerol + H+  (cytosol)

66. Glycerophosphodiester phosphodiesterase (Glycerophosphoglycerol), EC 3.1.4.46
   Glycerophosphoglycerol + H2O -> Glycerol + Glycerol 3-phosphate + H+  (cytosol)
   Genes: WP_089524116.1 or WP_089524814.1

67. Lysophospholipase L2 (2-acylglycerophosphoglycerol, n-C14:0)
   2-Acyl-sn-glycero-3-phosphoglycerol (n-C14:0) + H2O -> Glycerophosphoglycerol + H+ + Tetradecanoate (n-C14:0)  (cytosol)

68. Lysophospholipase L2 (2-acylglycerophosphoglycerol, n-C16:0)
   2-Acyl-sn-glycero-3-phosphoglycerol (n-C16:0) + H2O -> Glycerophosphoglycerol + H+ + Hexadecanoate (n-C16:0)  (cytosol)

69. Lysophospholipase L2 (2-acylglycerophosphoglycerol, n-C16:1)
   2-Acyl-sn-glycero-3-phosphoglycerol (n-C16:1) + H2O -> Glycerophosphoglycerol + H+ + Hexadecenoate (n-C16:1)  (cytosol)

70. Lysophospholipase L2 (2-acylglycerophosphoglycerol, n-C18:1)
   2-Acyl-sn-glycero-3-phosphoglycerol (n-C18:1) + H2O -> Glycerophosphoglycerol + H+ + Octadecenoate (n-C18:1)  (cytosol)

71. Phosphatidate phosphatase (periplasmic, n-C14:1)
   H2O + 1,2-ditetradec-7-enoyl-sn-glycerol 3-phosphate -> 1,2-Diacyl-sn-glycerol (ditetradec-7-enoyl, n-C14:1) + Phosphate  (periplasm)

72. Phosphatidylglycerol phosphate phosphatase (periplasm, n-C14:0), EC 3.1.3.27
   H2O + Phosphatidylglycerophosphate (didodecanoyl, n-C12:0) -> Phosphatidylglycerol (didodecanoyl, n-C12:0) + Phosphate  (periplasm)

73. Cardiolipin synthase (periplasmic, n-C12:0)
   2 Phosphatidylglycerol (didodecanoyl, n-C12:0) <-> Cardiolipin (tetradodecanoyl, n-C12:0) + Glycerol  (periplasm)

74. Cardiolipin hydrolase (periplasm, n-C12:0)
   Cardiolipin (tetradodecanoyl, n-C12:0) + H2O -> H+ + 1,2-didodecanoyl-sn-glycerol 3-phosphate + Phosphatidylglycerol (didodecanoyl, n-C12:0)  (periplasm)

75. Phosphatidate phosphatase (periplasmic, n-C12:0)
   H2O + 1,2-didodecanoyl-sn-glycerol 3-phosphate -> 1,2-Diacyl-sn-glycerol (didodecanoyl, n-C12:0) + Phosphate  (periplasm)

76. Phospholipase A1 (phosphatidylglycerol, n-C12:0) (periplasm)
   H2O + Phosphatidylglycerol (didodecanoyl, n-C12:0) -> 2-Acyl-sn-glycero-3-phosphoglycerol (n-C12:0) + Dodecanoate (n-C12:0) + H+  (periplasm)

77. Cardiolipin synthase (periplasmic, n-C18:1)
   2 Phosphatidylglycerol (dioctadec-11-enoyl, n-C18:1) <-> Cardiolipin (tetraoctadec-11-enoyl, n-C18:1) + Glycerol  (periplasm)

78. Cardiolipin hydrolase (periplasm, n-C18:1)
   Cardiolipin (tetraoctadec-11-enoyl, n-C18:1) + H2O -> H+ + 1,2-dioctadec-11-enoyl-sn-glycerol 3-phosphate + Phosphatidylglycerol (dioctadec-11-enoyl, n-C18:1)  (periplasm)

79. Phosphatidate phosphatase (periplasmic, n-C18:1)
   H2O + 1,2-dioctadec-11-enoyl-sn-glycerol 3-phosphate -> 1,2-Diacyl-sn-glycerol (dioctadec-11-enoyl, n-C18:1) + Phosphate  (periplasm)

80. Phospholipase A1 (phosphatidylglycerol, n-C18:1) (periplasm)
   H2O + Phosphatidylglycerol (dioctadec-11-enoyl, n-C18:1) -> 2-Acyl-sn-glycero-3-phosphoglycerol (n-C18:1) + H+ + Octadecenoate (n-C18:1)  (periplasm)

81. Phosphatidylglycerol phosphate phosphatase (periplasm, n-C14:0)
   H2O + Phosphatidylglycerophosphate (ditetradecanoyl, n-C14:0) -> Phosphatidylglycerol (ditetradecanoyl, n-C14:0) + Phosphate  (periplasm)

82. Phospholipase A1 (phosphatidylglycerol, n-C14:0) (periplasm)
   H2O + Phosphatidylglycerol (ditetradecanoyl, n-C14:0) -> 2-Acyl-sn-glycero-3-phosphoglycerol (n-C14:0) + H+ + Tetradecanoate (n-C14:0)  (periplasm)

83. Phosphatidylglycerol phosphate phosphatase (periplasm, n-C16:0), EC 3.1.3.27
   H2O + Phosphatidylglycerophosphate (dihexadecanoyl, n-C16:0) -> Phosphatidylglycerol (dihexadecanoyl, n-C16:0) + Phosphate  (periplasm)

84. Phospholipase A1 (phosphatidylglycerol, n-C16:0) (periplasm)
   H2O + Phosphatidylglycerol (dihexadecanoyl, n-C16:0) -> 2-Acyl-sn-glycero-3-phosphoglycerol (n-C16:0) + H+ + Hexadecanoate (n-C16:0)  (periplasm)

85. Phosphatidylglycerol phosphate phosphatase (periplasm, n-C16:1), EC 3.1.3.27
   H2O + Phosphatidylglycerophosphate (dihexadec-9-enoyl, n-C16:1) -> Phosphatidylglycerol (dihexadec-9-enoyl, n-C16:1) + Phosphate  (periplasm)

86. Phospholipase A1 (phosphatidylglycerol, n-C16:1) (periplasm)
   H2O + Phosphatidylglycerol (dihexadec-9-enoyl, n-C16:1) -> 2-Acyl-sn-glycero-3-phosphoglycerol (n-C16:1) + H+ + Hexadecenoate (n-C16:1)  (periplasm)

87. Phosphatidylglycerol phosphate phosphatase (periplasm, n-C18:1), EC 3.1.3.27
   H2O + Phosphatidylglycerophosphate (dioctadec-11-enoyl, n-C18:1) -> Phosphatidylglycerol (dioctadec-11-enoyl, n-C18:1) + Phosphate  (periplasm)

88. Phospholipase A1 (phosphatidate, n-C14:1) (periplasm), EC 3.1.1.32
   H2O + 1,2-ditetradec-7-enoyl-sn-glycerol 3-phosphate -> 2-tetradec-7-enoyl-sn-glycerol 3-phosphate + Tetradecenoate (n-C14:1)  (periplasm)

89. Phospholipase A1 (phosphatidylethanolamine, n-C12:0) (periplasm)
   H2O + Phosphatidylethanolamine (didodecanoyl, n-C12:0) -> 2-Acyl-sn-glycero-3-phosphoethanolamine (n-C12:0) + Dodecanoate (n-C12:0) + H+  (periplasm)

90. Phospholipase A1 (phosphatidylethanolamine, n-C14:0) (periplasm)
   H2O + Phosphatidylethanolamine (ditetradecanoyl, n-C14:0) -> 2-Acyl-sn-glycero-3-phosphoethanolamine (n-C14:0) + H+ + Tetradecanoate (n-C14:0)  (periplasm)

91. Phospholipase A1 (phosphatidylethanolamine, n-C16:0) (periplasm), EC 3.1.1.32
   H2O + Phosphatidylethanolamine (dihexadecanoyl, n-C16:0) -> 2-Acyl-sn-glycero-3-phosphoethanolamine (n-C16:0) + H+ + Hexadecanoate (n-C16:0)  (periplasm)

92. Phospholipase A1 (phosphatidylethanolamine, n-C18:0) (periplasm), EC 3.1.1.32
   H2O + Phosphatidylethanolamine (dioctadecanoyl, n-C18:0) -> 2-Acyl-sn-glycero-3-phosphoethanolamine (n-C18:0) + H+ + Octadecanoate (n-C18:0)  (periplasm)

93. Phospholipase A1 (phosphatidylethanolamine, n-C18:1) (periplasm)
   H2O + Phosphatidylethanolamine (dioctadec-11-enoyl, n-C18:1) -> 2-Acyl-sn-glycero-3-phosphoethanolamine (n-C18:1) + H+ + Octadecenoate (n-C18:1)  (periplasm)

Genes: WP_089523040.1, WP_089525127.1, WP_089523756.1, WP_089523750.1, WP_089522711.1, WP_089524774.1, WP_089523114.1, WP_089523749.1, WP_089524355.1, WP_089525940.1, WP_089526551.1, WP_089522537.1, WP_089524116.1, WP_089524814.1, WP_089526325.1, WP_089523137.1, WP_089524216.1, WP_089525782.1